Organism: Olea europaea
Source: MapMan bin assignment (PLAZA 5.0)

Genes assigned to this bin (130):
Oeu000430.1 Oeu000431.1 Oeu001092.1 Oeu002062.1 Oeu004744.1 Oeu006427.1 Oeu007288.1 Oeu007510.1 Oeu007511.1 Oeu007844.1 Oeu007999.1 Oeu008343.1 Oeu008345.1 Oeu008387.1 Oeu009419.1 Oeu009421.1 Oeu009422.1 Oeu009944.1 Oeu010886.1 Oeu011393.1 Oeu011810.1 Oeu011989.1 Oeu012148.1 Oeu012638.1 Oeu012847.2
Oeu013119.1 Oeu013441.1 Oeu013711.1 Oeu014305.1 Oeu014771.1 Oeu014874.1 Oeu014880.1 Oeu015841.1 Oeu016164.1 Oeu017670.1 Oeu018791.1 Oeu019981.1 Oeu019983.1 Oeu019984.1 Oeu019985.1 Oeu019986.1 Oeu020664.1 Oeu021431.1 Oeu021432.1 Oeu021930.1 Oeu022451.2 Oeu024413.1 Oeu024465.1 Oeu025838.1 Oeu025840.1
Oeu025841.1 Oeu026224.1 Oeu026304.1 Oeu026385.1 Oeu026511.1 Oeu026517.1 Oeu027133.1 Oeu027683.1 Oeu027695.1 Oeu027696.1 Oeu028507.1 Oeu028937.1 Oeu029798.1 Oeu030380.1 Oeu031160.1 Oeu031161.1 Oeu031163.1 Oeu032310.1 Oeu032827.1 Oeu033480.1 Oeu033536.1 Oeu033935.1 Oeu034580.1 Oeu035280.1 Oeu035391.1
Oeu035422.1 Oeu035934.1 Oeu036076.1 Oeu036890.1 Oeu037111.1 Oeu037313.1 Oeu039272.1 Oeu039277.1 Oeu039505.1 Oeu040193.1 Oeu040692.1 Oeu040693.1 Oeu041034.1 Oeu042528.1 Oeu042530.1 Oeu042711.1 Oeu043089.1 Oeu043864.1 Oeu044514.1 Oeu045682.1 Oeu045689.1 Oeu045803.1 Oeu046057.1 Oeu046601.1 Oeu046604.1
Oeu048947.1 Oeu048948.1 Oeu049098.1 Oeu050782.1 Oeu051275.1 Oeu054006.1 Oeu054039.1 Oeu054307.1 Oeu054308.1 Oeu054309.1 Oeu054935.1 Oeu055203.1 Oeu056709.1 Oeu056762.1 Oeu056771.1 Oeu057407.2 Oeu057602.1 Oeu059025.1 Oeu059232.1 Oeu060855.1 Oeu060856.1 Oeu060960.1 Oeu060962.1 Oeu060970.1 Oeu061436.1
Oeu062010.1 Oeu062095.1 Oeu062900.1 Oeu063080.1 Oeu064796.1

MapMan bin: RNA biosynthesis > transcriptional regulation > AP2/ERF  transcription factor superfamily > transcription factor (ERF)
Identifier: 15.5.7.1
Parent bin: RNA biosynthesis > transcriptional regulation > AP2/ERF  transcription factor superfamily
